EMBL GEMs Ohtaekwangia koreensis DSM 25262: genome-scale metabolic model of Ohtaekwangia koreensis DSM 25262
Built automatically with CarveMe from the RefSeq genome (Machado et al. 2018, PMID 30192979).

The model has 1716 reactions, 1235 metabolites and 760 genes. Metabolites by compartment: cytosol 862, periplasm 196, extracellular space 177.
The model file names no subsystems; reactions are grouped by the subsystem or pathway that their identifiers have in BiGG, VMH, KEGG or MetaCyc, so a group may be only a fragment of its pathway.

Subsystems (reactions, genes):
- Exchange and demand reactions: 176, 0
- Cofactor and Prosthetic Group Biosynthesis: 118, 105
- Glycerophospholipid metabolism: 117, 18
- Cell Envelope Biosynthesis: 111, 47
- Alternate Carbon Metabolism: 104, 91
- Transport, Inner Membrane: 97, 23
- Nucleotide Salvage Pathway: 93, 49
- Lipopolysaccharide Biosynthesis / Recycling: 75, 29
- Transport, Outer Membrane Porin: 71, 5
- Transport: 57, 29
- Membrane Lipid Metabolism: 51, 24
- Transport, extracellular: 47, 24
- Murein Recycling: 30, 18
- Reactions with no subsystem: 25, 14
- Arginine and proline metabolism: 22, 20
- Purine and Pyrimidine Biosynthesis: 22, 22
- Glycolysis / Gluconeogenesis: 22, 27
- Inorganic Ion Transport and Metabolism: 22, 11
- Transport, Outer Membrane: 21, 9
- Methionine Metabolism: 20, 13
- Tyrosine, Tryptophan, and Phenylalanine Metabolism: 19, 23
- Valine, leucine, and isoleucine metabolism: 18, 15
- Histidine metabolism: 17, 17
- Amino acids and related molecules: 17, 12
- Lysine metabolism: 16, 10
- Oxidative Phosphorylation: 14, 35
- Threonine and Lysine Metabolism: 13, 15
- Citric Acid Cycle: 12, 11
- Folate Metabolism: 12, 10
- Cysteine Metabolism: 11, 19
- Pentose phosphate pathway: 11, 14
- Murein Biosynthesis: 10, 8
- Glycine and Serine Metabolism: 10, 12
- Carbohydrates and related molecules: 10, 7
- Membrane Metabolism: 10, 1
- Nitrogen metabolism: 9, 7
- Mannan Metabolism: 9, 3
- Pyruvate metabolism: 8, 7
- Alanine and Aspartate Metabolism: 8, 16
- 4 hydroxyphenylacetate catabolism: 7, 4
- Lipids: 7, 7
- Xylan Metabolism: 6, 3
- NAD Metabolism: 6, 3
- Tyrosine metabolism: 5, 3
- Valine, leucine and isoleucine degradation: 5, 3
- Fatty Acid Metabolism: 5, 1
- Glutamate metabolism: 5, 7
- Glucan Metabolism: 5, 3
- Anaplerotic Reactions: 5, 6
- Aromatic Compounds Degradation, Toluene Pathway: 4, 2
- Nucleotide Metabolism: 4, 5
- Methylglyoxal Metabolism: 4, 7
- Fatty acid synthesis: 4, 2
- Aromatic Compound degradation: 3, 1
- Riboflavin metabolism: 3, 3
- Vitamins and Cofactor Biosynthesis: 3, 3
- Butanoate metabolism: 3, 3
- Lysine biosynthesis: 3, 2
- TCA cycle: 3, 4
- Amino Acid Metabolism: 3, 3
- Sulfur metabolism: 3, 3
- Starch and sucrose metabolism: 3, 4
- Pyrimidine metabolism: 3, 2
- Terpenoid backbone biosynthesis: 3, 2
- Central Metabolism: 3, 6
- Galactose metabolism: 3, 2
- Glycine, serine, alanine, and threonine metabolism: 3, 3
- Coenzymes and prosthetic groups: 3, 2
- Fatty Acid Degradation: 2, 3
- Nucleotides and nucleic acids: 2, 1
- Nucleotides: 2, 3
- Glycerolipid metabolism: 2, 4
- Redox Metabolism: 2, 4
- Cellulose Metabolism: 2, 2
- Folate biosynthesis: 2, 3
- Energy Metabolism: 2, 1
- Glutathione metabolism: 2, 2
- Laminarine Metabolism: 2, 2
- Fructose and mannose metabolism: 2, 2
- Biomass and maintenance functions: 2, 3
- Gluconeogenesis: 2, 1
- Respiration: 2, 3
- Ubiquinone and other terpenoid-quinone biosynthesis: 1, 1
- Benzoate degradation: 1, 1
- Pentose and glucuronate interconversions: 1, 1
- Aminosugars metabolism: 1, 0
- Carbohydrate Metabolism: 1, 1
- Pyruvate Met: 1, 1
- IMP Biosynthesis: 1, 2
- 1 2 Propanediol Catabolism: 1, 1
- Starch metabolism: 1, 1
- Phenylalanine, tyrosine and tryptophan biosynthesis: 1, 2
- Urea cycle/amino group metabolism: 1, 1
- Transport, ABC system: 1, 0
- Alternate Carbon and Nitrogen source, Amines and Polyamines Metabolism: 1, 1
- Purine metabolism: 1, 1
- UTP/CTP de novo Synthesis: 1, 1
- Fatty acid activation: 1, 1
- Glycolysis: 1, 2
- Glycine, serine and threonine metabolism: 1, 0
- One carbon pool by folate: 1, 2
- Glyoxylate and dicarboxylate metabolism: 1, 2
- Glyoxylate Metabolism: 1, 1
- Glycogen Metabolism: 1, 1
- Other Amino Acid Metabolism: 1, 1
- Fatty acid elongation: 1, 2
- Inositol phosphate metabolism: 1, 1
- Other: 1, 0
- Nitrite metabolism: 1, 1
- Arabinogalactan biosynthesis: 1, 1
- Aromatic Acid Breakdown: 1, 1
- Propanoate metabolism: 1, 1
- Vitamin B6 metabolism: 1, 2
- Pyridoxine Metabolism: 1, 1
- Raffinose Metabolism: 1, 1
- Alternate Carbon source: 1, 1
- Cofactor and Prosthetic Group Metabolism: 1, 5
- Tryptophan metabolism: 1, 3

Biomass reaction Biomass reaction: 0.000215957 10-Formyltetrahydrofolate + 0.497466 L-Alanine + 0.000215957 S-Adenosyl-L-methionine + 0.286451 L-Arginine + 0.233442 L-Asparagine + 0.233442 L-Aspartate + 52.4155 ATP + 0.00504062 Calcium + 0.00504062 Chloride + 0.000557809 Coenzyme A + 9.68419e-05 Co2+ + 0.129292 CTP + 0.000686609 Cu2+ + 0.0886878 L-Cysteine + 0.0253397 DATP + 0.0261638 DCTP + 0.0261638 DGTP + 0.0253397 DTTP + 0.000215957 Flavin adenine dinucleotide oxidized + 0.00650293 Fe2+ + 0.00756142 Fe3+ + 0.254849 L-Glutamine + 0.254849 L-Glutamate + 0.59329 Glycine + 0.208303 GTP + 47.0666 H2O + 0.0917461 L-Histidine + 0.281354 L-Isoleucine + 0.189029 Potassium + 0.436303 L-Leucine + 0.332324 L-Lysine + 0.148832 L-Methionine + 0.00840103 Magnesium + 0.000215957 5,10-Methylenetetrahydrofolate + 0.000669178 Mn2+ + 9.68419e-05 Menaquinol 8 + 0.00177318 Nicotinamide adenine dinucleotide + 0.000432883 Nicotinamide adenine dinucleotide phosphate + 0.179414 L-Phenylalanine + 0.214074 L-Proline + 0.000215957 Pyridoxal 5'-phosphate + 0.000215957 Riboflavin + 0.208977 L-Serine + 0.004201 Sulfate + 0.000215957 5,6,7,8-Tetrahydrofolate + 0.000215957 Thiamine diphosphate + 0.245675 L-Threonine + 0.0550478 L-Tryptophan + 0.133541 L-Tyrosine + 0.0968419 Undecaprenyl-diphospho-N-acetylmuramoyl-(N-acetylglucosamine)-L-ala-D-glu-meso-2,6-diaminopimeloyl-D-ala-D-ala + 0.139553 UTP + 0.409798 L-Valine + 0.000330231 Zinc => 52.2462 ADP + 52.2462 H+ + 52.242 Phosphate + 0.749462 Diphosphate